Organism: Antarcticibacterium flavum JB01H24, genome GCF_006159205.1 (Bacteroidota); 2 of 7 orthologous groups of one pathway present.

- Dut, dUTP pyrophosphatase (dUTPase) (COG0756; EC 3.6.1.23): FHG64_RS09305 (WP_139066142.1, 144 aa)
  dUTP + H2O = dUMP + diphosphate + H(+)
- ThyA, Thymidylate synthase (COG0207; EC 2.1.1.45): FHG64_RS05840 (WP_139065547.1, 281 aa)
  dUMP + (6R)-5,10-methylene-5,6,7,8-tetrahydrofolate = 7,8-dihydrofolate + dTMP
Not found in this genome: NrdD (COG1328), Dcd (COG0717), Dut2 (COG4508), ThyX (COG1351), Tmk (COG0125)

Pathway or system: Thymidylate biosynthesis.
